A KEGG organism pathway
Organism: Pollutimonas sp. M17 (Prokaryotes > Bacteria > Betaproteobacteria > Pollutimonas)
Projected from a reference pathway through KEGG orthologs, so not all of it need apply to this organism.

[Genes]
rpoB (OEG81_17860): DNA-directed RNA polymerase subunit beta [K03043; EC 2.7.7.6]
rpoC (OEG81_17855): DNA-directed RNA polymerase subunit beta' [K03046; EC 2.7.7.6]
rpoA (OEG81_17645): DNA-directed RNA polymerase subunit alpha [K03040; EC 2.7.7.6]
rpoZ (OEG81_08490): DNA-directed RNA polymerase subunit omega [K03060; EC 2.7.7.6]

The pathway described above: RNA polymerase - Pollutimonas sp. M17
KEGG pathway poll03020
Class: Genetic Information Processing > Transcription
